A KEGG organism pathway
Organism: Diaphorobacter aerolatus (Prokaryotes > Bacteria > Betaproteobacteria > Diaphorobacter)
Derived from the reference map by orthology, which does not show that the pathway is active here.

Reaction sequence 1:
1) Palmitoyl-CoA => trans-Hexadec-2-enoyl-CoA. Palmitoyl-CoA + FAD <=> trans-Hexadec-2-enoyl-CoA + FADH2 (R01279, EC 1.3.8.7, 1.3.8.8). Catalysed by acyl-CoA dehydrogenase: H9K75_09500, H9K75_11355, H9K75_11985, H9K75_13170, H9K75_13285, H9K75_15525; long-chain-acyl-CoA dehydrogenase: H9K75_11145, H9K75_21925.
2) trans-Hexadec-2-enoyl-CoA <=> (S)-3-Hydroxyhexadecanoyl-CoA. (S)-3-Hydroxyhexadecanoyl-CoA <=> trans-Hexadec-2-enoyl-CoA + H2O (R04738, EC 4.2.1.17). Catalysed by enoyl-CoA hydratase: H9K75_16565; 3-hydroxyacyl-CoA dehydrogenase / enoyl-CoA hydratase / 3-hydroxybutyryl-CoA epimerase: H9K75_21905.
3) (S)-3-Hydroxyhexadecanoyl-CoA <=> 3-Oxopalmitoyl-CoA. (S)-3-Hydroxyhexadecanoyl-CoA + NAD+ <=> 3-Oxopalmitoyl-CoA + NADH + H+ (R04737, EC 1.1.1.35). Catalysed by 3-hydroxyacyl-CoA dehydrogenase / enoyl-CoA hydratase / 3-hydroxybutyryl-CoA epimerase: H9K75_21905; 3-hydroxyacyl-CoA dehydrogenase: H9K75_22270, H9K75_23160.
4) 3-Oxopalmitoyl-CoA <=> Tetradecanoyl-CoA + Acetyl-CoA. Tetradecanoyl-CoA + Acetyl-CoA <=> CoA + 3-Oxopalmitoyl-CoA (R03991, EC 2.3.1.16). Catalysed by acetyl-CoA acyltransferase: H9K75_08845, H9K75_23165.
5) Tetradecanoyl-CoA => trans-Tetradec-2-enoyl-CoA. Tetradecanoyl-CoA + FAD <=> trans-Tetradec-2-enoyl-CoA + FADH2 (R03990, EC 1.3.8.7, 1.3.8.8). Catalysed by acyl-CoA dehydrogenase: H9K75_09500, H9K75_11355, H9K75_11985, H9K75_13170, H9K75_13285, H9K75_15525; long-chain-acyl-CoA dehydrogenase: H9K75_11145, H9K75_21925.
6) trans-Tetradec-2-enoyl-CoA <=> (S)-3-Hydroxytetradecanoyl-CoA. (S)-3-Hydroxytetradecanoyl-CoA <=> trans-Tetradec-2-enoyl-CoA + H2O (R04740, EC 4.2.1.17). Catalysed by enoyl-CoA hydratase: H9K75_16565; 3-hydroxyacyl-CoA dehydrogenase / enoyl-CoA hydratase / 3-hydroxybutyryl-CoA epimerase: H9K75_21905.
7) (S)-3-Hydroxytetradecanoyl-CoA <=> 3-Oxotetradecanoyl-CoA. (S)-3-Hydroxytetradecanoyl-CoA + NAD+ <=> 3-Oxotetradecanoyl-CoA + NADH (R04739, EC 1.1.1.35). Catalysed by 3-hydroxyacyl-CoA dehydrogenase / enoyl-CoA hydratase / 3-hydroxybutyryl-CoA epimerase: H9K75_21905; 3-hydroxyacyl-CoA dehydrogenase: H9K75_22270, H9K75_23160.
8) 3-Oxotetradecanoyl-CoA <=> Lauroyl-CoA + Acetyl-CoA. Lauroyl-CoA + Acetyl-CoA <=> CoA + 3-Oxotetradecanoyl-CoA (R03858, EC 2.3.1.16). Catalysed by acetyl-CoA acyltransferase: H9K75_08845, H9K75_23165.
9) Lauroyl-CoA => 2-trans-Dodecenoyl-CoA. Lauroyl-CoA + FAD <=> 2-trans-Dodecenoyl-CoA + FADH2 (R03857, EC 1.3.8.7, 1.3.8.8). Catalysed by acyl-CoA dehydrogenase: H9K75_09500, H9K75_11355, H9K75_11985, H9K75_13170, H9K75_13285, H9K75_15525; long-chain-acyl-CoA dehydrogenase: H9K75_11145, H9K75_21925.
10) 2-trans-Dodecenoyl-CoA <=> (S)-3-Hydroxydodecanoyl-CoA. (S)-3-Hydroxydodecanoyl-CoA <=> 2-trans-Dodecenoyl-CoA + H2O (R04170, EC 4.2.1.17). Catalysed by enoyl-CoA hydratase: H9K75_16565; 3-hydroxyacyl-CoA dehydrogenase / enoyl-CoA hydratase / 3-hydroxybutyryl-CoA epimerase: H9K75_21905.
11) (S)-3-Hydroxydodecanoyl-CoA <=> 3-Oxododecanoyl-CoA. (S)-3-Hydroxydodecanoyl-CoA + NAD+ <=> 3-Oxododecanoyl-CoA + NADH + H+ (R04741, EC 1.1.1.35). Catalysed by 3-hydroxyacyl-CoA dehydrogenase / enoyl-CoA hydratase / 3-hydroxybutyryl-CoA epimerase: H9K75_21905; 3-hydroxyacyl-CoA dehydrogenase: H9K75_22270, H9K75_23160.
12) 3-Oxododecanoyl-CoA <=> Decanoyl-CoA + Acetyl-CoA. Decanoyl-CoA + Acetyl-CoA <=> CoA + 3-Oxododecanoyl-CoA (R04742, EC 2.3.1.16). Catalysed by acetyl-CoA acyltransferase: H9K75_08845, H9K75_23165.
13) Decanoyl-CoA => trans-Dec-2-enoyl-CoA. Decanoyl-CoA + FAD <=> trans-Dec-2-enoyl-CoA + FADH2 (R04754, EC 1.3.8.7, 1.3.8.8). Catalysed by acyl-CoA dehydrogenase: H9K75_09500, H9K75_11355, H9K75_11985, H9K75_13170, H9K75_13285, H9K75_15525; long-chain-acyl-CoA dehydrogenase: H9K75_11145, H9K75_21925.
14) trans-Dec-2-enoyl-CoA <=> (S)-Hydroxydecanoyl-CoA. (S)-Hydroxydecanoyl-CoA <=> trans-Dec-2-enoyl-CoA + H2O (R04744, EC 4.2.1.17). Catalysed by enoyl-CoA hydratase: H9K75_16565; 3-hydroxyacyl-CoA dehydrogenase / enoyl-CoA hydratase / 3-hydroxybutyryl-CoA epimerase: H9K75_21905.
15) (S)-Hydroxydecanoyl-CoA <=> 3-Oxodecanoyl-CoA. (S)-Hydroxydecanoyl-CoA + NAD+ <=> 3-Oxodecanoyl-CoA + NADH + H+ (R04743, EC 1.1.1.35). Catalysed by 3-hydroxyacyl-CoA dehydrogenase: H9K75_22270, H9K75_23160.
16) 3-Oxodecanoyl-CoA <=> Octanoyl-CoA + Acetyl-CoA. Octanoyl-CoA + Acetyl-CoA <=> CoA + 3-Oxodecanoyl-CoA (R03778, EC 2.3.1.16). Catalysed by acetyl-CoA acyltransferase: H9K75_08845, H9K75_23165.
17) Octanoyl-CoA => trans-Oct-2-enoyl-CoA. Octanoyl-CoA + FAD <=> trans-Oct-2-enoyl-CoA + FADH2 (R03777, EC 1.3.8.7, 1.3.8.8). Catalysed by acyl-CoA dehydrogenase: H9K75_09500, H9K75_11355, H9K75_11985, H9K75_13170, H9K75_13285, H9K75_15525; long-chain-acyl-CoA dehydrogenase: H9K75_11145, H9K75_21925.
18) trans-Oct-2-enoyl-CoA <=> (S)-3-Hydroxyoctanoyl-CoA. (S)-3-Hydroxyoctanoyl-CoA <=> trans-Oct-2-enoyl-CoA + H2O (R04746, EC 4.2.1.17). Catalysed by enoyl-CoA hydratase: H9K75_16565; 3-hydroxyacyl-CoA dehydrogenase / enoyl-CoA hydratase / 3-hydroxybutyryl-CoA epimerase: H9K75_21905.
19) (S)-3-Hydroxyoctanoyl-CoA <=> 3-Oxooctanoyl-CoA. (S)-3-Hydroxyoctanoyl-CoA + NAD+ <=> 3-Oxooctanoyl-CoA + NADH + H+ (R04745, EC 1.1.1.35). Catalysed by 3-hydroxyacyl-CoA dehydrogenase / enoyl-CoA hydratase / 3-hydroxybutyryl-CoA epimerase: H9K75_21905; 3-hydroxyacyl-CoA dehydrogenase: H9K75_22270, H9K75_23160.
20) 3-Oxooctanoyl-CoA <=> Hexanoyl-CoA + Acetyl-CoA. Hexanoyl-CoA + Acetyl-CoA <=> CoA + 3-Oxooctanoyl-CoA (R04747, EC 2.3.1.16). Catalysed by acetyl-CoA acyltransferase: H9K75_08845, H9K75_23165.
21) Hexanoyl-CoA => trans-Hex-2-enoyl-CoA. Hexanoyl-CoA + FAD <=> trans-Hex-2-enoyl-CoA + FADH2 (R04751, EC 1.3.8.7, 1.3.8.8). Catalysed by acyl-CoA dehydrogenase: H9K75_09500, H9K75_11355, H9K75_11985, H9K75_13170, H9K75_13285, H9K75_15525; long-chain-acyl-CoA dehydrogenase: H9K75_11145, H9K75_21925.
22) trans-Hex-2-enoyl-CoA <=> (S)-Hydroxyhexanoyl-CoA. (S)-Hydroxyhexanoyl-CoA <=> trans-Hex-2-enoyl-CoA + H2O (R04749, EC 4.2.1.17). Catalysed by enoyl-CoA hydratase: H9K75_16565; 3-hydroxyacyl-CoA dehydrogenase / enoyl-CoA hydratase / 3-hydroxybutyryl-CoA epimerase: H9K75_21905.
23) (S)-Hydroxyhexanoyl-CoA <=> 3-Oxohexanoyl-CoA. (S)-Hydroxyhexanoyl-CoA + NAD+ <=> 3-Oxohexanoyl-CoA + NADH + H+ (R04748, EC 1.1.1.35). Catalysed by 3-hydroxyacyl-CoA dehydrogenase / enoyl-CoA hydratase / 3-hydroxybutyryl-CoA epimerase: H9K75_21905; 3-hydroxyacyl-CoA dehydrogenase: H9K75_22270, H9K75_23160.
24) 3-Oxohexanoyl-CoA <=> Butanoyl-CoA + Acetyl-CoA. Acetyl-CoA + Butanoyl-CoA <=> CoA + 3-Oxohexanoyl-CoA (R01177, EC 2.3.1.16, 2.3.1.9). Catalysed by acetyl-CoA C-acetyltransferase: H9K75_01910, H9K75_02405, H9K75_15955, H9K75_21910, H9K75_22170; acetyl-CoA acyltransferase: H9K75_08845, H9K75_23165.
25) Butanoyl-CoA => Crotonoyl-CoA. Butanoyl-CoA + FAD <=> FADH2 + Crotonoyl-CoA (R01175, EC 1.3.8.7). Catalysed by acyl-CoA dehydrogenase: H9K75_09500, H9K75_11355, H9K75_11985, H9K75_13170, H9K75_13285, H9K75_15525.
26) Crotonoyl-CoA <=> (S)-3-Hydroxybutanoyl-CoA. (S)-3-Hydroxybutanoyl-CoA <=> Crotonoyl-CoA + H2O (R03026, EC 4.2.1.17). Catalysed by enoyl-CoA hydratase: H9K75_16565; 3-hydroxyacyl-CoA dehydrogenase / enoyl-CoA hydratase / 3-hydroxybutyryl-CoA epimerase: H9K75_21905.
27) (S)-3-Hydroxybutanoyl-CoA <=> Acetoacetyl-CoA. (S)-3-Hydroxybutanoyl-CoA + NAD+ <=> Acetoacetyl-CoA + NADH + H+ (R01975, EC 1.1.1.35). Catalysed by 3-hydroxyacyl-CoA dehydrogenase / enoyl-CoA hydratase / 3-hydroxybutyryl-CoA epimerase: H9K75_21905; 3-hydroxyacyl-CoA dehydrogenase: H9K75_22270, H9K75_23160.
28) Acetoacetyl-CoA <=> Acetyl-CoA. 2 Acetyl-CoA <=> CoA + Acetoacetyl-CoA (R00238, EC 2.3.1.16, 2.3.1.9). Catalysed by acetyl-CoA C-acetyltransferase: H9K75_01910, H9K75_02405, H9K75_15955, H9K75_21910, H9K75_22170; acetyl-CoA acyltransferase: H9K75_08845, H9K75_23165.

Further reactions:
  Hexadecanoic acid <=> Palmitoyl-CoA. ATP + Hexadecanoic acid + CoA <=> AMP + Palmitoyl-CoA + Diphosphate (R01280, EC 6.2.1.3). Catalysed by long-chain-fatty-acid---CoA ligase: H9K75_09635, H9K75_11150, H9K75_15145, H9K75_22175.
  (S)-3-Hydroxybutanoyl-CoA <=> (R)-3-Hydroxybutanoyl-CoA (R03276, EC 5.1.2.3). Catalysed by 3-hydroxyacyl-CoA dehydrogenase / enoyl-CoA hydratase / 3-hydroxybutyryl-CoA epimerase: H9K75_21905.
  Primary alcohol <=> Aldehyde. Primary alcohol + NAD+ <=> Aldehyde + NADH + H+ (R00623, EC 1.1.1.1). Catalysed by S-(hydroxymethyl)glutathione dehydrogenase / alcohol dehydrogenase: H9K75_05155; alcohol dehydrogenase, propanol-preferring: adhP (H9K75_21195).
  Aldehyde <=> Fatty acid. Aldehyde + NAD+ + H2O <=> Fatty acid + NADH + H+ (R00631, EC 1.2.1.3). Catalysed by aldehyde dehydrogenase (NAD+): H9K75_03460.

This pathway is Fatty acid degradation - Diaphorobacter aerolatus.
KEGG pathway daer00071
Class: Metabolism > Lipid metabolism

Modules complete in this genome:
  beta-Oxidation, acyl-CoA synthesis (M00086)
  beta-Oxidation (M00087)
